L-serine biosynthesis in Hymenobacter elongatus

Class: Amino-acid biosynthesis. Proteins placed by automatic annotation (unreviewed entries).

Sub-pathway: L-serine from 3-phospho-D-glycerate
Step 1 of 3: phosphoglycerate dehydrogenase (EC 1.1.1.95); 2-oxoglutarate reductase (EC 1.1.1.399). Genes: serA (E5J99_13420, A0A4Z0PIX1)
  (2R)-3-phosphoglycerate + NAD(+) = 3-phosphooxypyruvate + NADH + H(+) [RHEA:12641]
  (R)-2-hydroxyglutarate + NAD(+) = 2-oxoglutarate + NADH + H(+) [RHEA:49612]
Step 2 of 3: phosphoserine transaminase (EC 2.6.1.52). Genes: E5J99_00540 (A0A4Z0PSW3)
  O-phospho-L-serine + 2-oxoglutarate = 3-phosphooxypyruvate + L-glutamate [RHEA:14329]
  4-(phosphooxy)-L-threonine + 2-oxoglutarate = (R)-3-hydroxy-2-oxo-4-phosphooxybutanoate + L-glutamate [RHEA:16573]
